Pathway: Homologous recombination - Drosophila arizonae
KEGG pathway daz03440
Organism: Drosophila arizonae (Eukaryotes > Animals > Insects > Diptera)
The steps and any description are KEGG's general ones. This genome's genes are matched to them by orthology.
Class: Genetic Information Processing > Replication and repair

Homologous recombination (HR) is essential for the accurate repair of DNA double-strand breaks (DSBs), potentially lethal lesions. HR takes place in the late S-G2 phase of the cell cycle and involves the generation of a single-stranded region of DNA, followed by strand invasion, formation of a Holliday junction, DNA synthesis using the intact strand as a template, branch migration and resolution. It is investigated that RecA/Rad51 family proteins play a central role. The breast cancer susceptibility protein Brca2 and the RecQ helicase BLM (Bloom syndrome mutated) are tumor suppressors that maintain genome integrity, at least in part, through HR.

Interactions and regulation (reference wiring, genes placed by orthology)
Key: -> activation, -| inhibition, => induced expression, =| repressed expression, --- binding, -+- dissociation, ..> indirect effect, -/- lost interaction, ... state change.
rad50 --- 108609675 [MRE11]/108612033 [MRE11]
rad50 is linked to nbs (relation type not given)

Genes
rad50 (108616373): DNA repair protein RAD50 [K10866; EC 3.6.-.-]
108609675: double-strand break repair protein MRE11-like [K10865]
108612033: double-strand break repair protein MRE11-like [K10865]
nbs (108613057): nibrin [K10867]
tefu (108618692): serine/threonine-protein kinase ATM [K04728; EC 2.7.11.1]
mus101 (108619918): DNA topoisomerase 2-binding protein 1 [K10728]
Sem1 (108610955): probable 26S proteasome complex subunit sem1 [K10881]
108620036: replication protein A 70 kDa DNA-binding subunit-like [K07466]
RPA2 (108611644): replication protein A 32 kDa subunit [K10739]
RPA3 (108620029): replication protein A 14 kDa subunit A [K10740]
spn-A (108610470): DNA repair protein Rad51 homolog [K04482]
spn-D (108618481): DNA repair protein RAD51 homolog 3 isoform X1 [K10870]
Rad51D (108617086): RAD51-like protein 1 [K10871]
spn-B (108621091): DNA repair protein XRCC3 [K10880]
okr (108610781): DNA repair and recombination protein RAD54-like [K10875; EC 5.6.2.-]
PolD2 (108613039): DNA polymerase delta small subunit [K02328]
PolD3 (108611692): trans-Golgi network integral membrane protein 2 [K03504]
Blm (108613735): Bloom syndrome protein homolog [K10901; EC 5.6.2.4]
Top3alpha (108611104): DNA topoisomerase 3-alpha [K03165; EC 5.6.2.1]
Top3beta (108618629): DNA topoisomerase 3-beta [K03165; EC 5.6.2.1]
mus81 (108619955): crossover junction endonuclease MUS81 [K08991; EC 3.1.22.-]
mms4 (108616253): crossover junction endonuclease EME1 [K10882; EC 3.1.22.-]
